Organism: Chenopodium quinoa
Source: MapMan bin assignment (PLAZA 5.0)

Genes assigned to this bin (2):
- LOC110706073 (elongator complex protein 6-like)
- AUR62041616

MapMan bin: RNA biosynthesis > RNA polymerase II-dependent transcription > transcription elongation > ELONGATOR transcription elongation complex > component ELP6
Identifier: 15.3.5.2.6
Parent bin: RNA biosynthesis > RNA polymerase II-dependent transcription > transcription elongation > ELONGATOR transcription elongation complex
